MAPK signaling pathway - yeast in Lachancea fermentati
Subsystem of Lachancea_fermentati (Yeast-Species-GEMs, models), a genome-scale metabolic model of Lachancea fermentati. It holds 30 reactions and 16 genes.

- UDP-D-glucose [cytoplasm] -> (1->3)-beta-D-glucan [cell envelope] + H+ [cytoplasm] + UDP [cytoplasm]. 1,3-beta-glucan synthase (EC 2.4.1.34), encoded by (A0A1G4M869_LACFM and A0A1G4MHC4_LACFM) or (A0A1G4MEE1_LACFM and A0A1G4MHC4_LACFM) or A0A1G4M869_LACFM or A0A1G4MEE1_LACFM. KEGG R03118; MetaNetX MNXR107959.
- 2 hydrogen peroxide -> 2 H2O + oxygen in the cytoplasm. catalase (EC 1.11.1.6), encoded by A0A1G4M6N1_LACFM. MetaNetX MNXR96455.
- 2 hydrogen peroxide -> 2 H2O + oxygen in the peroxisome. catalase (EC 1.11.1.6), encoded by A0A1G4MGH2_LACFM or A0A1G4MI45_LACFM. MetaNetX MNXR96455.
- dihydroxyacetone phosphate + H+ + NADH -> glycerol 3-phosphate + NAD in the cytoplasm. glycerol-3-phosphate dehydrogenase (NAD) (EC 1.1.1.8), encoded by A0A1G4MHJ2_LACFM. KEGG R00842; MetaNetX MNXR99876.
- dihydroxyacetone phosphate + H+ + NADH -> glycerol 3-phosphate + NAD in the mitochondrion. glycerol-3-phosphate dehydrogenase (NAD) (EC 1.1.1.8), encoded by A0A1G4MHJ2_LACFM. KEGG R00842; MetaNetX MNXR99876.
- H+ + methylglyoxal + NADPH -> (S)-lactaldehyde + NADP(+) in the cytoplasm. L-lactaldehyde:NADP+ 1-oxidoreductase (EC 1.1.1.-, 1.1.1.21, 1.1.1.265, 1.1.1.283), encoded by A0A1G4MER4_LACFM or A0A1G4M8Z4_LACFM or A0A1G4MAI8_LACFM or A0A1G4M8D4_LACFM or A0A1G4MIF6_LACFM or A0A1G4MI98_LACFM. KEGG R02260; MetaNetX MNXR101010.
- ATP + 1-phosphatidyl-1D-myo-inositol (1-16:0, 2-16:1) -> H+ + ADP + 1-phosphatidyl-1D-myo-inositol 4-phosphate (1-16:0, 2-16:1) in the cell envelope. phosphatidylinositol 4-kinase (1-16:0, 2-16:1), cell envelope (EC 2.7.1.67), encoded by A0A1G4MAF9_LACFM or A0A1G4MAR7_LACFM.
- ATP + 1-phosphatidyl-1D-myo-inositol 4-phosphate (1-16:0, 2-16:1) -> H+ + ADP + 1-phosphatidyl-1D-myo-inositol 4,5-bisphosphate (1-16:0, 2-16:1) in the cell envelope. PI 4-P 5-kinase (1-16:0, 2-16:1), cell envelope (EC 2.7.1.68), encoded by A0A1G4MJP6_LACFM.
- ATP + 1-phosphatidyl-1D-myo-inositol (1-16:1, 2-16:1) -> H+ + ADP + 1-phosphatidyl-1D-myo-inositol 4-phosphate (1-16:1, 2-16:1) in the cell envelope. phosphatidylinositol 4-kinase (1-16:1, 2-16:1), cell envelope (EC 2.7.1.67), encoded by A0A1G4MAF9_LACFM or A0A1G4MAR7_LACFM.
- ATP + 1-phosphatidyl-1D-myo-inositol 4-phosphate (1-16:1, 2-16:1) -> H+ + ADP + 1-phosphatidyl-1D-myo-inositol 4,5-bisphosphate (1-16:1, 2-16:1) in the cell envelope. PI 4-P 5-kinase (1-16:1, 2-16:1), cell envelope (EC 2.7.1.68), encoded by A0A1G4MJP6_LACFM.
- ATP + 1-phosphatidyl-1D-myo-inositol (1-18:0, 2-16:1) -> H+ + ADP + 1-phosphatidyl-1D-myo-inositol 4-phosphate (1-18:0, 2-16:1) in the cell envelope. phosphatidylinositol 4-kinase (1-18:0, 2-16:1), cell envelope (EC 2.7.1.67), encoded by A0A1G4MAF9_LACFM or A0A1G4MAR7_LACFM.
- ATP + 1-phosphatidyl-1D-myo-inositol 4-phosphate (1-18:0, 2-16:1) -> H+ + ADP + 1-phosphatidyl-1D-myo-inositol 4,5-bisphosphate (1-18:0, 2-16:1) in the cell envelope. PI 4-P 5-kinase (1-18:0, 2-16:1), cell envelope (EC 2.7.1.68), encoded by A0A1G4MJP6_LACFM.
- ATP + 1-phosphatidyl-1D-myo-inositol (1-18:1, 2-16:1) -> H+ + ADP + 1-phosphatidyl-1D-myo-inositol 4-phosphate (1-18:1, 2-16:1) in the cell envelope. phosphatidylinositol 4-kinase (1-18:1, 2-16:1), cell envelope (EC 2.7.1.67), encoded by A0A1G4MAF9_LACFM or A0A1G4MAR7_LACFM.
- ATP + 1-phosphatidyl-1D-myo-inositol 4-phosphate (1-18:1, 2-16:1) -> H+ + ADP + 1-phosphatidyl-1D-myo-inositol 4,5-bisphosphate (1-18:1, 2-16:1) in the cell envelope. PI 4-P 5-kinase (1-18:1, 2-16:1), cell envelope (EC 2.7.1.68), encoded by A0A1G4MJP6_LACFM.
- ATP + 1-phosphatidyl-1D-myo-inositol (1-16:0, 2-18:1) -> H+ + ADP + 1-phosphatidyl-1D-myo-inositol 4-phosphate (1-16:0, 2-18:1) in the cell envelope. phosphatidylinositol 4-kinase (1-16:0, 2-18:1), cell envelope (EC 2.7.1.67), encoded by A0A1G4MAF9_LACFM or A0A1G4MAR7_LACFM.
- ATP + 1-phosphatidyl-1D-myo-inositol 4-phosphate (1-16:0, 2-18:1) -> H+ + ADP + 1-phosphatidyl-1D-myo-inositol 4,5-bisphosphate (1-16:0, 2-18:1) in the cell envelope. PI 4-P 5-kinase (1-16:0, 2-18:1), cell envelope (EC 2.7.1.68), encoded by A0A1G4MJP6_LACFM.
- ATP + 1-phosphatidyl-1D-myo-inositol (1-16:1, 2-18:1) -> H+ + ADP + 1-phosphatidyl-1D-myo-inositol 4-phosphate (1-16:1, 2-18:1) in the cell envelope. phosphatidylinositol 4-kinase (1-16:1, 2-18:1), cell envelope (EC 2.7.1.67), encoded by A0A1G4MAF9_LACFM or A0A1G4MAR7_LACFM.
- ATP + 1-phosphatidyl-1D-myo-inositol 4-phosphate (1-16:1, 2-18:1) -> H+ + ADP + 1-phosphatidyl-1D-myo-inositol 4,5-bisphosphate (1-16:1, 2-18:1) in the cell envelope. PI 4-P 5-kinase (1-16:1, 2-18:1), cell envelope (EC 2.7.1.68), encoded by A0A1G4MJP6_LACFM.
- ATP + 1-phosphatidyl-1D-myo-inositol (1-18:0, 2-18:1) -> H+ + ADP + 1-phosphatidyl-1D-myo-inositol 4-phosphate (1-18:0, 2-18:1) in the cell envelope. phosphatidylinositol 4-kinase (1-18:0, 2-18:1), cell envelope (EC 2.7.1.67), encoded by A0A1G4MAF9_LACFM or A0A1G4MAR7_LACFM.
- ATP + 1-phosphatidyl-1D-myo-inositol 4-phosphate (1-18:0, 2-18:1) -> H+ + ADP + 1-phosphatidyl-1D-myo-inositol 4,5-bisphosphate (1-18:0, 2-18:1) in the cell envelope. PI 4-P 5-kinase (1-18:0, 2-18:1), cell envelope (EC 2.7.1.68), encoded by A0A1G4MJP6_LACFM.
- ATP + 1-phosphatidyl-1D-myo-inositol (1-18:1, 2-18:1) -> H+ + ADP + 1-phosphatidyl-1D-myo-inositol 4-phosphate (1-18:1, 2-18:1) in the cell envelope. phosphatidylinositol 4-kinase (1-18:1, 2-18:1), cell envelope (EC 2.7.1.67), encoded by A0A1G4MAF9_LACFM or A0A1G4MAR7_LACFM.
- ATP + 1-phosphatidyl-1D-myo-inositol 4-phosphate (1-18:1, 2-18:1) -> H+ + ADP + 1-phosphatidyl-1D-myo-inositol 4,5-bisphosphate (1-18:1, 2-18:1) in the cell envelope. PI 4-P 5-kinase (1-18:1, 2-18:1), cell envelope (EC 2.7.1.68), encoded by A0A1G4MJP6_LACFM.
- ATP + 1-phosphatidyl-1D-myo-inositol 4-phosphate (1-16:0, 2-16:1) -> ADP + H+ + 1-phosphatidyl-1D-myo-inositol 4,5-bisphosphate (1-16:0, 2-16:1) in the nucleus. PI 4-P 5-kinase (1-16:0, 2-16:1), nucleus (EC 2.7.1.68), encoded by A0A1G4MJP6_LACFM.
- ATP + 1-phosphatidyl-1D-myo-inositol 4-phosphate (1-16:1, 2-16:1) -> ADP + H+ + 1-phosphatidyl-1D-myo-inositol 4,5-bisphosphate (1-16:1, 2-16:1) in the nucleus. PI 4-P 5-kinase (1-16:1, 2-16:1), nucleus (EC 2.7.1.68), encoded by A0A1G4MJP6_LACFM.
- ATP + 1-phosphatidyl-1D-myo-inositol 4-phosphate (1-18:0, 2-16:1) -> ADP + H+ + 1-phosphatidyl-1D-myo-inositol 4,5-bisphosphate (1-18:0, 2-16:1) in the nucleus. PI 4-P 5-kinase (1-18:0, 2-16:1), nucleus (EC 2.7.1.68), encoded by A0A1G4MJP6_LACFM.
- ATP + 1-phosphatidyl-1D-myo-inositol 4-phosphate (1-18:1, 2-16:1) -> ADP + H+ + 1-phosphatidyl-1D-myo-inositol 4,5-bisphosphate (1-18:1, 2-16:1) in the nucleus. PI 4-P 5-kinase (1-18:1, 2-16:1), nucleus (EC 2.7.1.68), encoded by A0A1G4MJP6_LACFM.
- ATP + 1-phosphatidyl-1D-myo-inositol 4-phosphate (1-16:0, 2-18:1) -> ADP + H+ + 1-phosphatidyl-1D-myo-inositol 4,5-bisphosphate (1-16:0, 2-18:1) in the nucleus. PI 4-P 5-kinase (1-16:0, 2-18:1), nucleus (EC 2.7.1.68), encoded by A0A1G4MJP6_LACFM.
- ATP + 1-phosphatidyl-1D-myo-inositol 4-phosphate (1-16:1, 2-18:1) -> ADP + H+ + 1-phosphatidyl-1D-myo-inositol 4,5-bisphosphate (1-16:1, 2-18:1) in the nucleus. PI 4-P 5-kinase (1-16:1, 2-18:1), nucleus (EC 2.7.1.68), encoded by A0A1G4MJP6_LACFM.
- ATP + 1-phosphatidyl-1D-myo-inositol 4-phosphate (1-18:0, 2-18:1) -> ADP + H+ + 1-phosphatidyl-1D-myo-inositol 4,5-bisphosphate (1-18:0, 2-18:1) in the nucleus. PI 4-P 5-kinase (1-18:0, 2-18:1), nucleus (EC 2.7.1.68), encoded by A0A1G4MJP6_LACFM.
- ATP + 1-phosphatidyl-1D-myo-inositol 4-phosphate (1-18:1, 2-18:1) -> ADP + H+ + 1-phosphatidyl-1D-myo-inositol 4,5-bisphosphate (1-18:1, 2-18:1) in the nucleus. PI 4-P 5-kinase (1-18:1, 2-18:1), nucleus (EC 2.7.1.68), encoded by A0A1G4MJP6_LACFM.